EMBL GEMs Halomonas shengliensis CGMCC 1 6444: Alanine and Aspartate Metabolism
Organism: Halomonas shengliensis CGMCC 1 6444
7 reactions and 7 genes.
The model file names no subsystems; reactions are grouped by the subsystem or pathway that their identifiers have in BiGG, VMH, KEGG or MetaCyc, so a group may be only a fragment of its pathway.

1. Alanine racemase (ALAR), EC 5.1.1.1
   L-Alanine ⇌ D-Alanine  (cytosol)
   Genes: WP_089676449.1

2. L-alanine transaminase (ALATA_L), EC 2.6.1.2
   2-Oxoglutarate + L-Alanine ⇌ L-Glutamate + Pyruvate  (cytosol)
   Genes: WP_089679290.1 or WP_089679851.1

3. Aspartate transaminase (ASPTA), EC 2.6.1.1
   2-Oxoglutarate + L-Aspartate ⇌ L-Glutamate + Oxaloacetate  (cytosol)
   Genes: WP_089679290.1 or WP_089681216.1

4. Aspartate semialdehyde dehydrogenase  irreversible (ASADi), EC 1.2.1.11
   4-Phospho-L-aspartate + H+ + NADPH → L-Aspartate 4-semialdehyde + NADP+ + Phosphate  (cytosol)
   Genes: WP_089678660.1

5. L-asparaginase (ASNN), EC 3.5.1.38
   L-Asparagine + H2O → L-Aspartate + Ammonium  (cytosol)
   Genes: WP_089677362.1

6. L-aspartate oxidase (ASPO1), EC 1.4.3.2
   L-Aspartate + H2O + O2 → Hydrogen peroxide + Ammonium + Oxaloacetate  (cytosol)
   Genes: WP_089680279.1

7. L-asparaginase (ASNNpp), EC 3.5.1.38
   L-Asparagine + H2O → L-Aspartate + Ammonium  (periplasm)
   Genes: WP_089677362.1